Organism: Neisseria elongata subsp. glycolytica ATCC 29315
Category: Metabolite Pathway / Metabolic
Propagated by homology from SMP0002118

Reactions among these elements
1. L-2-Amino-3-oxobutanoic acid + Hydrogen Ion => Carbon dioxide + Aminoacetone

Genes in the diagram
NEIELOOT_01329, NEIELOOT_02173

Compounds and other labels in the diagram
Aminoacetone; Ammonium; Carbon dioxide; Copper; Hydrogen Ion; Hydrogen peroxide; L-2-Amino-3-oxobutanoic acid; L-Threonine; NAD; NADH; NAD  H+; Oxygen; Protein; Pyruvaldehyde; Topaquinone; Water; Zinc (II) ion

Description
L-threonine is degrade into methylglyoxal (pyruvaldehyde) by first reacting with a NDA dependent threonine dehydrogenase resulting in the release of a hydrogen ion, an NADH and a 2-amino-3-oxobutanoate. The latter compound reacts spontaneously with a hydrogen ion resulting in the release of a carbon dioxide and a aminoacetone. The aminoacetone in turn reacts with an oxygen and a water molecule through an aminoacetone oxidase resulting in the release of a hydrogen peroxide, ammonium and a methylglyoxal which can then be incorporated in the methylglyoxal degradation pathways.

Pathway: L-Threonine Degradation to Methylglyoxal (SMP0488355)